IMP biosynthesis via salvage pathway in Alienimonas californiensis

Class: Purine metabolism. Proteins placed by automatic annotation (unreviewed entries).

Sub-pathway: IMP from hypoxanthine
Step 1 of 1: hypoxanthine phosphoribosyltransferase (EC 2.4.2.8). Genes: hpt (CA12_05810, A0A517P546)
  IMP + diphosphate = hypoxanthine + 5-phospho-alpha-D-ribose 1-diphosphate [RHEA:17973]
  GMP + diphosphate = guanine + 5-phospho-alpha-D-ribose 1-diphosphate [RHEA:25424]
